A KEGG organism pathway
Organism: Candidatus Pseudomonas adelgestsugas (Prokaryotes > Bacteria > other Gammaproteobacteria > Pseudomonas)
Projected from a reference pathway through KEGG orthologs, so not all of it need apply to this organism.

Reaction sequence 1 (genes listed for only part of it):
Step 1: 5-Phospho-alpha-D-ribose 1-diphosphate <=> 1-(5-Phospho-D-ribosyl)-ATP. 1-(5-Phospho-D-ribosyl)-ATP + Diphosphate <=> ATP + 5-Phospho-alpha-D-ribose 1-diphosphate (R01071, EC 2.4.2.17). Catalysed by ATP phosphoribosyltransferase: hisG (C3B55_00513); ATP phosphoribosyltransferase regulatory subunit: hisZ (C3B55_00232).
Step 2: 1-(5-Phospho-D-ribosyl)-ATP => Phosphoribosyl-AMP. 1-(5-Phospho-D-ribosyl)-ATP + H2O <=> Phosphoribosyl-AMP + Diphosphate (R04035, EC 3.6.1.31). Catalysed by phosphoribosyl-ATP pyrophosphohydrolase: hisE (C3B55_00175).
Step 3: Phosphoribosyl-AMP => 5-(5-Phospho-D-ribosylaminoformimino)-1-(5-phosphoribosyl)-imidazole-4-carboxamide. Phosphoribosyl-AMP + H2O <=> 5-(5-Phospho-D-ribosylaminoformimino)-1-(5-phosphoribosyl)-imidazole-4-carboxamide (R04037, EC 3.5.4.19). Catalysed by phosphoribosyl-AMP cyclohydrolase: C3B55_00176.
Step 4: 5-(5-Phospho-D-ribosylaminoformimino)-1-(5-phosphoribosyl)-imidazole-4-carboxamide <=> N-(5'-Phospho-D-1'-ribulosylformimino)-5-amino-1-(5''-phospho-D-ribosyl)-4-imidazolecarboxamide (R04640, EC 5.3.1.16). Catalysed by phosphoribosylformimino-5-aminoimidazole carboxamide ribotide isomerase: hisA (C3B55_00161).
Step 5: N-(5'-Phospho-D-1'-ribulosylformimino)-5-amino-1-(5''-phospho-D-ribosyl)-4-imidazolecarboxamide => D-erythro-1-(Imidazol-4-yl)glycerol 3-phosphate. N-(5'-Phospho-D-1'-ribulosylformimino)-5-amino-1-(5''-phospho-D-ribosyl)-4-imidazolecarboxamide + L-Glutamine <=> D-erythro-1-(Imidazol-4-yl)glycerol 3-phosphate + 1-(5'-Phosphoribosyl)-5-amino-4-imidazolecarboxamide + L-Glutamate (R04558, EC 4.3.2.10). Catalysed by imidazole glycerol-phosphate synthase subunit HisF: hisF (C3B55_00162); imidazole glycerol-phosphate synthase subunit HisH: hisH1 (C3B55_00160).
Step 6: D-erythro-1-(Imidazol-4-yl)glycerol 3-phosphate => 3-(Imidazol-4-yl)-2-oxopropyl phosphate. D-erythro-1-(Imidazol-4-yl)glycerol 3-phosphate <=> 3-(Imidazol-4-yl)-2-oxopropyl phosphate + H2O (R03457, EC 4.2.1.19). Catalysed by imidazoleglycerol-phosphate dehydratase: hisB (C3B55_00159).
Step 7: 3-(Imidazol-4-yl)-2-oxopropyl phosphate <=> L-Histidinol phosphate. L-Histidinol phosphate + 2-Oxoglutarate <=> 3-(Imidazol-4-yl)-2-oxopropyl phosphate + L-Glutamate (R03243, EC 2.6.1.9). Catalysed by histidinol-phosphate aminotransferase: hisC (C3B55_00511).
Step 8: L-Histidinol phosphate => L-Histidinol. Reaction R03013. No gene is listed for this step.
Step 9: L-Histidinol => L-Histidinal. L-Histidinol + NAD+ <=> L-Histidinal + NADH + H+ (R03012, EC 1.1.1.23). Catalysed by histidinol dehydrogenase: hisD (C3B55_00512).
Step 10: L-Histidinal => L-Histidine. L-Histidinal + H2O + NAD+ <=> L-Histidine + NADH + H+ (R01163, EC 1.1.1.23). Catalysed by histidinol dehydrogenase: hisD.

Further reactions:
- L-Glutamate + L-Cysteine => gamma-L-Glutamyl-L-cysteine. ATP + L-Glutamate + L-Cysteine <=> ADP + Orthophosphate + gamma-L-Glutamyl-L-cysteine (R00894, EC 6.3.2.2). Catalysed by glutamate---cysteine ligase: gshA (C3B55_00145).

Name of this pathway: Histidine metabolism - Candidatus Pseudomonas adelgestsugas
KEGG pathway pade00340
Class: Metabolism > Amino acid metabolism
